A KEGG organism pathway
Organism: Caproicibacterium argilliputei (Prokaryotes > Bacteria > Clostridia > Caproicibacterium)
Genes are placed on KEGG's reference pathway by orthology. The organism may not use every step.
Only part of this genome's gene assignments is listed here.

[Reactions]
Phosphatidate => CDP-diacylglycerol. CTP + Phosphatidate <=> Diphosphate + CDP-diacylglycerol (R01799, EC 2.7.7.41). Catalysed by phosphatidate cytidylyltransferase: PXC00_06870.
1,2-Diacyl-sn-glycerol => Phosphatidate. ATP + 1,2-Diacyl-sn-glycerol <=> ADP + Phosphatidate (R02240, EC 2.7.1.107). Catalysed by diacylglycerol kinase (ATP): PXC00_00715.
sn-Glycero-3-phosphocholine => sn-Glycerol 3-phosphate + Choline. sn-Glycero-3-phosphocholine + H2O <=> Choline + sn-Glycerol 3-phosphate (R01030, EC 3.1.4.46). Catalysed by glycerophosphoryl diester phosphodiesterase: PXC00_07895.
sn-Glycerol 3-phosphate <=> Glycerone phosphate. sn-Glycerol 3-phosphate + NAD+ <=> Glycerone phosphate + NADH + H+ (R00842, EC 1.1.1.94). Catalysed by glycerol-3-phosphate dehydrogenase (NAD(P)+): PXC00_08330.
1-Acyl-sn-glycerol 3-phosphate => Phosphatidate. Phosphatidate + CoA <=> 1-Acyl-sn-glycerol 3-phosphate + Acyl-CoA (R02241, EC 2.3.1.51). Catalysed by 1-acyl-sn-glycerol-3-phosphate acyltransferase: PXC00_06570, PXC00_06575.
Glycerone phosphate => sn-Glycerol 1-phosphate. sn-Glycerol 1-phosphate + NAD+ <=> Glycerone phosphate + NADH + H+ (R05679, EC 1.1.1.261). Catalysed by glycerol-1-phosphate dehydrogenase [NAD(P)+]: PXC00_09075.
Glycerone phosphate => sn-Glycerol 1-phosphate. sn-Glycerol 1-phosphate + NADP+ <=> Glycerone phosphate + NADPH + H+ (R05680, EC 1.1.1.261). Catalysed by glycerol-1-phosphate dehydrogenase [NAD(P)+]: PXC00_09075.
sn-Glycerol 3-phosphate <=> Glycerone phosphate. sn-Glycerol 3-phosphate + NADP+ <=> Glycerone phosphate + NADPH + H+ (R00844, EC 1.1.1.94). Catalysed by glycerol-3-phosphate dehydrogenase (NAD(P)+): PXC00_08330.
sn-Glycerol 3-phosphate => 1-Acyl-sn-glycerol 3-phosphate. Acyl phosphate + sn-Glycerol 3-phosphate <=> 1-Acyl-sn-glycerol 3-phosphate + Orthophosphate (R12241, EC 2.3.1.275). Catalysed by acyl phosphate:glycerol-3-phosphate acyltransferase: plsY (PXC00_07380).
sn-Glycero-3-phosphoethanolamine => Ethanolamine + sn-Glycerol 3-phosphate. sn-Glycero-3-phosphoethanolamine + H2O <=> Ethanolamine + sn-Glycerol 3-phosphate (R01470, EC 3.1.4.46). Catalysed by glycerophosphoryl diester phosphodiesterase: PXC00_07895.
CDP-diacylglycerol => Phosphatidylglycerophosphate. CDP-diacylglycerol + sn-Glycerol 3-phosphate <=> CMP + Phosphatidylglycerophosphate (R01801, EC 2.7.8.5). Catalysed by CDP-diacylglycerol---glycerol-3-phosphate 3-phosphatidyltransferase: pgsA (PXC00_01300).
Phosphatidylglycerophosphate => Phosphatidylglycerol. Phosphatidylglycerophosphate + H2O <=> Phosphatidylglycerol + Orthophosphate (R02029, EC 3.1.3.27). Catalysed by phosphatidylglycerophosphatase: PXC00_08935.
CDP-diacylglycerol + Phosphatidylglycerol => Cardiolipin. Phosphatidylglycerol + CDP-diacylglycerol <=> Cardiolipin + CMP (R02030, EC 2.7.8.41). Catalysed by cardiolipin synthase (CMP-forming): PXC00_10695.

This pathway is Glycerophospholipid metabolism - Caproicibacterium argilliputei.
KEGG pathway carl00564
Class: Metabolism > Lipid metabolism
